Transport, Outer Membrane in Marinobacter antarcticus CGMCC 1 10835
Subsystem of EMBL GEMs Marinobacter antarcticus CGMCC 1 10835, a genome-scale metabolic model of Marinobacter antarcticus CGMCC 1 10835. It holds 21 reactions and 7 genes.
The model file names no subsystems; reactions are grouped by the subsystem or pathway that their identifiers have in BiGG, VMH, KEGG or MetaCyc, so a group may be only a fragment of its pathway.

1. 3-methylbutanoic acid transport via diffusion (extracellular to periplasm) (3MBtex)
   3-Methylbutanoic acid [extracellular space] ⇌ 3-Methylbutanoic acid [periplasm]
   Genes: WP_072794801.1 or WP_072795268.1

2. 4-hydroxybenzaldehyde transport via diffusion (extracellular to periplasm) (4HBALDtex)
   4-Hydroxybenzaldehyde [extracellular space] ⇌ 4-Hydroxybenzaldehyde [periplasm]
   Genes: WP_072794801.1 or WP_072795268.1

3. Arsenate transporter (extracellular to periplasm) (ASO4tex)
   Arsenate [extracellular space] ⇌ Arsenate [periplasm]
   Genes: WP_072794801.1 or WP_072795268.1

4. Benzaldehyde transport via diffusion (Extra-organism to periplasm) (BZALtex)
   Benzaldehyde [periplasm] ⇌ Benzaldehyde [extracellular space]
   Genes: WP_072794801.1 or WP_072795268.1

5. Fatty acid (dodecanoate) transport via facilitated irreversible diffusion (extracellular to periplasm) (DDCAtexi)
   Dodecanoate (n-C12:0) [extracellular space] → Dodecanoate (n-C12:0) [periplasm]
   Genes: WP_072794824.1

6. Guanine transport via diffusion (extracellular to periplasm) (GUAtex)
   Guanine [extracellular space] ⇌ Guanine [periplasm]
   Genes: WP_072794801.1 or WP_072795268.1

7. Hexadecanoate transport via facilitated irreversible diffusion (extracellular to periplasm) (HDCAtexi)
   Hexadecanoate (n-C16:0) [extracellular space] → Hexadecanoate (n-C16:0) [periplasm]
   Genes: WP_072794824.1

8. Hexadecenoate transport via facilitated irreversible diffusion (extracellular to periplasm) (HDCEAtexi)
   Hexadecenoate (n-C16:1) [extracellular space] → Hexadecenoate (n-C16:1) [periplasm]
   Genes: WP_072794824.1

9. 4-hydroxyphenylacetate transport via diffusion (extracellular to periplasm) (HPAtex)
   4-Hydroxyphenylacetate [extracellular space] ⇌ 4-Hydroxyphenylacetate [periplasm]

10. Isobutyrate transport via diffusion (extracellular to periplasm) (IBTtex)
   Isobutyrate [extracellular space] ⇌ Isobutyrate [periplasm]
   Genes: WP_072794801.1 or WP_072795268.1

11. KDO(2)-lipid IV A transport via vector (periplasm to extracellular) (K2L4Atex)
   KDO(2)-lipid IV(A) [periplasm] → KDO(2)-lipid IV(A) [extracellular space]

12. Octadecanoate transport via facilitated irreversible diffusion (extracellular to periplasm) (OCDCAtexi)
   Octadecanoate (n-C18:0) [extracellular space] → Octadecanoate (n-C18:0) [periplasm]
   Genes: WP_072794824.1

13. Octadecenoate (n-C18:1) transport via facilitated irreversible diffusion (extracellular to periplasm) (OCDCEAtexi)
   Octadecenoate (n-C18:1) [extracellular space] → Octadecenoate (n-C18:1) [periplasm]
   Genes: WP_072794824.1

14. Propanol transport via diffusion (extracellular to periplasm) (PPOHtex)
   1-Propanol [extracellular space] ⇌ 1-Propanol [periplasm]
   Genes: WP_072794801.1 or WP_072795268.1

15. Toluene  outer membrane porin transport (TOLtex)
   Toluene [extracellular space] ⇌ Toluene [periplasm]
   Genes: WP_072794801.1 or WP_072795268.1

16. Tetradecanoate transport via facilitated irreversible diffusion (extracellular to periplasm) (TTDCAtexi)
   Tetradecanoate (n-C14:0) [extracellular space] → Tetradecanoate (n-C14:0) [periplasm]
   Genes: WP_072794824.1

17. Tetradecenoate transport via facilitated irreversible diffusion (extracellular to periplasm) (TTDCEAtexi)
   Tetradecenoate (n-C14:1) [extracellular space] → Tetradecenoate (n-C14:1) [periplasm]
   Genes: WP_072794824.1

18. Novobiocin transport via diffusion (extracellular to periplasm) (NOVBCNtex)
   Novobiocin [extracellular space] ⇌ Novobiocin [periplasm]
   Genes: none (spontaneous)

19. Novobiocin transport via TolC system (NOVBCNtpp)
   H+ [periplasm] + Novobiocin [periplasm] → H+ [cytosol] + Novobiocin [extracellular space]
   Genes: (WP_072795353.1 and WP_072795989.1 and WP_072799672.1) or (WP_072795987.1 and WP_072795989.1 and WP_072799672.1)

20. Rifampin transport via diffusion (extracellular to periplasm) (RFAMPtex)
   Rifampin [extracellular space] ⇌ Rifampin [periplasm]
   Genes: none (spontaneous)

21. Rifampin transport via TolC system (RFAMPtpp)
   H+ [periplasm] + Rifampin [periplasm] → H+ [cytosol] + Rifampin [extracellular space]
   Genes: (WP_072795353.1 and WP_072795989.1 and WP_072799672.1) or (WP_072795987.1 and WP_072795989.1 and WP_072799672.1)

Genes: WP_072794801.1, WP_072795268.1, WP_072794824.1, WP_072795353.1, WP_072795989.1, WP_072799672.1, WP_072795987.1